Nucleotide metabolism > purines > catabolism > allantoate amidohydrolase (AAH)
Spirodela polyrhiza, MapMan bin assignment (MapMan store resource 545)

Identifier: 6.1.5.8
Parent bin: Nucleotide metabolism > purines > catabolism

Genes assigned to this bin (1):
- spipo5g0045200
